Pyridoxine 5'-phosphate biosynthesis in Calycomorphotria hydatis

Class: Cofactor biosynthesis. Proteins placed by automatic annotation (unreviewed entries).

Sub-pathway: pyridoxine 5'-phosphate from D-erythrose 4-phosphate
Step 3 of 5: phosphoserine transaminase (EC 2.6.1.52). Genes: serC (V22_14230, A0A517T745)
  O-phospho-L-serine + 2-oxoglutarate = 3-phosphooxypyruvate + L-glutamate [RHEA:14329]
  4-(phosphooxy)-L-threonine + 2-oxoglutarate = (R)-3-hydroxy-2-oxo-4-phosphooxybutanoate + L-glutamate [RHEA:16573]
Step 5 of 5: pyridoxine 5'-phosphate synthase (EC 2.6.99.2). Genes: pdxJ (V22_04800, A0A517T4I2)
  3-amino-2-oxopropyl phosphate + 1-deoxy-D-xylulose 5-phosphate = pyridoxine 5'-phosphate + phosphate + 2 H2O + H(+) [RHEA:15265]
